MapMan bin: Redox homeostasis > glutathione-based redox regulation > glutathione S-transferase activities > class lambda glutathione S-transferase
Species: Oryza alta
Database: MapMan bin assignment (PLAZA 5.0)
Identifier: 10.3.3.5
Parent bin: Redox homeostasis > glutathione-based redox regulation > glutathione S-transferase activities

Genes assigned to this bin (5):
GWHGAZTO001850, GWHGAZTO001851, GWHGAZTO001852, GWHGAZTO023422, GWHGAZTO023424
